Glycolysis in Azotobacter vinelandii DJ

Class: Carbohydrate degradation. Proteins placed by automatic annotation (unreviewed entries).

Sub-pathway: D-glyceraldehyde 3-phosphate and glycerone phosphate from D-glucose
Step 2 of 4: glucose-6-phosphate isomerase (EC 5.3.1.9). Genes: pgi-1 (Avin_17650, C1DDK7), pgi-3 (Avin_42740, C1DFK1), pgi-2 (Avin_16630, C1DSC1)
  alpha-D-glucose 6-phosphate = beta-D-fructose 6-phosphate [RHEA:11816]
Step 4 of 4: fructose-bisphosphate aldolase (EC 4.1.2.13). Genes: fba (Avin_05600, C1DKF0)
  beta-D-fructose 1,6-bisphosphate = D-glyceraldehyde 3-phosphate + dihydroxyacetone phosphate [RHEA:14729]

Sub-pathway: D-glyceraldehyde 3-phosphate from glycerone phosphate
Step 1 of 1: triose-phosphate isomerase (EC 5.3.1.1). Genes: tpiA-2 (Avin_45770, C1DHV5), tpiA-3 (Avin_49910, C1DL89)
  D-glyceraldehyde 3-phosphate = dihydroxyacetone phosphate [RHEA:18585]

Sub-pathway: pyruvate from D-glyceraldehyde 3-phosphate
Step 3 of 5: phosphoglycerate mutase (2,3-diphosphoglycerate-dependent) (EC 5.4.2.11); phosphoglycerate mutase (2,3-diphosphoglycerate-independent) (EC 5.4.2.12). Genes: pgm-1 (Avin_04670, C1DJD6), pgm-2 (Avin_27440, C1DKR6)
  (2R)-2-phosphoglycerate = (2R)-3-phosphoglycerate [RHEA:15901]
Step 4 of 5: phosphopyruvate hydratase (EC 4.2.1.11). Genes: eno-3 (Avin_43350, C1DFR0), eno-2 (Avin_22210, C1DGA1), eno-4 (Avin_45760, C1DHV4), eno-1 (Avin_27220, C1DJX7), eno-6 (Avin_38790, C1DSS6)
  (2R)-2-phosphoglycerate = phosphoenolpyruvate + H2O [RHEA:10164]
Step 5 of 5: pyruvate kinase (EC 2.7.1.40). Genes: pykA-3 (Avin_43370, C1DFR2), pykA-2 (Avin_22190, C1DG99), pykA-1 (Avin_27240, C1DJX9), pykA-5 (Avin_49990, C1DL97), pykA-4 (Avin_51360, C1DMD8), pykA-6 (Avin_38410, C1DSP0)
  pyruvate + ATP = phosphoenolpyruvate + ADP + H(+) [RHEA:18157]
